Aminoacyl-tRNA synthetases in Thioflavicoccus mobilis 8321

Genome GCF_000327045.1 (Gammaproteobacteria); 22 of 26 orthologous groups present.

- AlaS, Alanyl-tRNA synthetase (COG0013; EC 6.1.1.7): THIMO_RS11610 (WP_015281295.1, 867 aa)
  tRNA(Ala) + L-alanine + ATP = L-alanyl-tRNA(Ala) + AMP + diphosphate
- ArgS, Arginyl-tRNA synthetase (COG0018; EC 6.1.1.19): THIMO_RS08305 (WP_015280655.1, 586 aa)
  tRNA(Arg) + L-arginine + ATP = L-arginyl-tRNA(Arg) + AMP + diphosphate
- AspS, Aspartyl-tRNA synthetase (COG0173; EC 6.1.1.12): THIMO_RS14495 (WP_015281864.1, 592 aa)
  tRNA(Asp) + L-aspartate + ATP = L-aspartyl-tRNA(Asp) + AMP + diphosphate
- CysS, Cysteinyl-tRNA synthetase (COG0215; EC 6.1.1.16): THIMO_RS01590 (WP_015279349.1, 465 aa)
  tRNA(Cys) + L-cysteine + ATP = L-cysteinyl-tRNA(Cys) + AMP + diphosphate
- GatA, Asp-tRNAAsn/Glu-tRNAGln amidotransferase A subunit or related amidase (COG0154; EC 6.3.5.7): THIMO_RS13270 (WP_015281626.1, 484 aa)
  L-glutamyl-tRNA(Gln) + L-glutamine + ATP + H2O = L-glutaminyl-tRNA(Gln) + L-glutamate + ADP + phosphate + H(+)
- GatB, Asp-tRNAAsn/Glu-tRNAGln amidotransferase B subunit (COG0064): THIMO_RS13275 (WP_041604523.1, 477 aa)
- GatC, Asp-tRNAAsn/Glu-tRNAGln amidotransferase C subunit (COG0721): THIMO_RS13265 (WP_015281625.1, 95 aa)
- GlyS, Glycyl-tRNA synthetase beta subunit (COG0751; EC 6.1.1.14): THIMO_RS17510 (WP_245538987.1, 687 aa)
  tRNA(Gly) + glycine + ATP = glycyl-tRNA(Gly) + AMP + diphosphate
- GlyQ, Glycyl-tRNA synthetase alpha subunit (COG0752; EC 6.1.1.14): THIMO_RS17505 (WP_015282465.1, 302 aa)
  tRNA(Gly) + glycine + ATP = glycyl-tRNA(Gly) + AMP + diphosphate
- HisS, Histidyl-tRNA synthetase (COG0124; EC 6.1.1.21): THIMO_RS09040 (WP_015280797.1, 424 aa)
  tRNA(His) + L-histidine + ATP = L-histidyl-tRNA(His) + AMP + diphosphate + H(+)
- IleS, Isoleucyl-tRNA synthetase (COG0060; EC 6.1.1.5): THIMO_RS05440 (WP_015280085.1, 943 aa)
  tRNA(Ile) + L-isoleucine + ATP = L-isoleucyl-tRNA(Ile) + AMP + diphosphate
- LeuS, Leucyl-tRNA synthetase (COG0495; EC 6.1.1.4): THIMO_RS05160 (WP_041604111.1, 874 aa)
  tRNA(Leu) + L-leucine + ATP = L-leucyl-tRNA(Leu) + AMP + diphosphate
- LysU, Lysyl-tRNA synthetase (class II) (COG1190; EC 6.1.1.6): THIMO_RS09355 (WP_015280861.1, 502 aa)
  tRNA(Lys) + L-lysine + ATP = L-lysyl-tRNA(Lys) + AMP + diphosphate
- MetG, Methionyl-tRNA synthetase (COG0143; EC 6.1.1.10): THIMO_RS04575 (WP_015279930.1, 681 aa)
  tRNA(Met) + L-methionine + ATP = L-methionyl-tRNA(Met) + AMP + diphosphate
- PheS, Phenylalanyl-tRNA synthetase alpha subunit (COG0016; EC 6.1.1.20): THIMO_RS13455 (WP_015281662.1, 342 aa)
  tRNA(Phe) + L-phenylalanine + ATP = L-phenylalanyl-tRNA(Phe) + AMP + diphosphate + H(+)
- PheT, Phenylalanyl-tRNA synthetase beta subunit (COG0072; EC 6.1.1.20): THIMO_RS13450 (WP_015281661.1, 792 aa)
  tRNA(Phe) + L-phenylalanine + ATP = L-phenylalanyl-tRNA(Phe) + AMP + diphosphate + H(+)
- ProS, Prolyl-tRNA synthetase (COG0442; EC 6.1.1.15): THIMO_RS09200 (WP_015280830.1, 573 aa)
  tRNA(Pro) + L-proline + ATP = L-prolyl-tRNA(Pro) + AMP + diphosphate
- SerS, Seryl-tRNA synthetase (COG0172; EC 6.1.1.11): THIMO_RS11130 (WP_015281203.1, 424 aa)
  (1) tRNA(Ser) + L-serine + ATP = L-seryl-tRNA(Ser) + AMP + diphosphate + H(+). (2) tRNA(Sec) + L-serine + ATP = L-seryl-tRNA(Sec) + AMP + diphosphate + H(+)
- TrpS, Tryptophanyl-tRNA synthetase (COG0180; EC 6.1.1.2): THIMO_RS04645 (WP_015279944.1, 406 aa)
  tRNA(Trp) + L-tryptophan + ATP = L-tryptophyl-tRNA(Trp) + AMP + diphosphate + H(+)
- TyrS, Tyrosyl-tRNA synthetase (COG0162; EC 6.1.1.1): THIMO_RS04910 (WP_015279989.1, 403 aa)
  tRNA(Tyr) + L-tyrosine + ATP = L-tyrosyl-tRNA(Tyr) + AMP + diphosphate + H(+)
- ThrS, Threonyl-tRNA synthetase (COG0441; EC 6.1.1.3): THIMO_RS13475 (WP_015281666.1, 639 aa)
  tRNA(Thr) + L-threonine + ATP = L-threonyl-tRNA(Thr) + AMP + diphosphate + H(+)
- ValS, Valyl-tRNA synthetase (COG0525; EC 6.1.1.9): THIMO_RS15845 (WP_015282128.1, 946 aa)
  tRNA(Val) + L-valine + ATP = L-valyl-tRNA(Val) + AMP + diphosphate
Not found in this genome: AsnS (COG0017), GRS1 (COG0423), LysS (COG1384), SepRS (COG2024)
